Organism: Planctomicrobium piriforme. Proteins placed by automatic annotation (unreviewed entries).

Member: glucose-6-phosphate isomerase (EC 5.3.1.9). Genes: pgi (SAMN05421753_11467, A0A1I3MQ35)
  alpha-D-glucose 6-phosphate = beta-D-fructose 6-phosphate [RHEA:11816]
Member: triose-phosphate isomerase (EC 5.3.1.1). Genes: tpiA (SAMN05421753_102240, A0A1I3CF76)
  D-glyceraldehyde 3-phosphate = dihydroxyacetone phosphate [RHEA:18585]
Member: phosphoenolpyruvate carboxykinase (ATP) (EC 4.1.1.49). Genes: pckA (SAMN05421753_12637, A0A1I3T102)
  oxaloacetate + ATP = phosphoenolpyruvate + ADP + CO2 [RHEA:18617]
Member: pyruvate carboxylase (EC 6.4.1.1). Genes: SAMN05421753_106213 (A0A1I3G6K8)
  hydrogencarbonate + pyruvate + ATP = oxaloacetate + ADP + phosphate + H(+) [RHEA:20844]

Pathway: gluconeogenesis (carbohydrate biosynthesis) in Planctomicrobium piriforme.
